Organism: Rattus norvegicus (translated from human by orthology)
Evidence: text mining, prediction, high-throughput screens or automatic expansion of pathway diagrams; not curated as such by hand

Text-mined or predicted regulation:
1. Transcription factors without a cited paper, each regulates transcription of [this gene product]: A0A8I5ZMQ8, A6KC47, Egr1, Fos, Foxa1, Gata3, Hnf4a, Mitf, Prdm14, Tfap2c [PAZAR, DoRothEA confidence D]; A0A8I6ADX8, A6HB98, A6ILF7, A6K7B1, Arnt, B0BMU5, Gtf2b, Nme2, Onecut1, Pax8, Pou4f2, Relb, Sox11 [ReMap, DoRothEA confidence D]; A6IHU9 [PAZAR, ReMap, DoRothEA confidence B]

Target: Dpp10
Identifier: Q6Q629
Protein name: Inactive dipeptidyl peptidase 10